L-serine biosynthesis in Gracilariopsis chorda

Class: Amino-acid biosynthesis. Proteins placed by automatic annotation (unreviewed entries).

Sub-pathway: L-serine from 3-phospho-D-glycerate
Step 1 of 3: phosphoglycerate dehydrogenase (EC 1.1.1.95). Genes: BWQ96_03361 (A0A2V3IXG5)
  (2R)-3-phosphoglycerate + NAD(+) = 3-phosphooxypyruvate + NADH + H(+) [RHEA:12641]
Step 2 of 3: phosphoserine transaminase (EC 2.6.1.52). Genes: BWQ96_07057 (A0A2V3IMC5)
  O-phospho-L-serine + 2-oxoglutarate = 3-phosphooxypyruvate + L-glutamate [RHEA:14329]

Not placed at a step:
Other members. Genes: BWQ96_08899 (A0A2V3IH33), BWQ96_08209 (A0A2V3IJ91), BWQ96_08065 (A0A2V3IJE2)
